# Galactose metabolism - Yoonia phaeophyticola
KEGG pathway yphy00052
Organism: Yoonia phaeophyticola (Prokaryotes > Bacteria > Alphaproteobacteria > Yoonia)
Derived from the reference map by orthology, which does not show that the pathway is active here.
Class: Metabolism > Carbohydrate metabolism

Galactonate degradation, De Ley-Doudoroff pathway, galactonate => glycerate-3P (module M00552, complete in this genome)
1) D-Galactonate => 2-Dehydro-3-deoxy-D-galactonate. D-Galactonate <=> 2-Dehydro-3-deoxy-D-galactonate + H2O (R03033, EC 4.2.1.6). Catalysed by galactonate dehydratase: AABB29_18055.
2) 2-Dehydro-3-deoxy-D-galactonate => 2-Dehydro-3-deoxy-6-phospho-D-galactonate. ATP + 2-Dehydro-3-deoxy-D-galactonate <=> ADP + 2-Dehydro-3-deoxy-6-phospho-D-galactonate (R03387, EC 2.7.1.58). Catalysed by 2-dehydro-3-deoxygalactonokinase: AABB29_16870.
3) 2-Dehydro-3-deoxy-6-phospho-D-galactonate => D-Glyceraldehyde 3-phosphate. 2-Dehydro-3-deoxy-6-phospho-D-galactonate <=> Pyruvate + D-Glyceraldehyde 3-phosphate (R01064, EC 4.1.2.21). Catalysed by 2-dehydro-3-deoxyphosphogalactonate aldolase: AABB29_16875.
4) D-Glyceraldehyde 3-phosphate => 3-Phospho-D-glyceroyl phosphate. D-Glyceraldehyde 3-phosphate + Orthophosphate + NAD+ <=> 3-Phospho-D-glyceroyl phosphate + NADH + H+ (R01061, EC 1.2.1.12). Catalysed by glyceraldehyde 3-phosphate dehydrogenase (phosphorylating): gap (AABB29_12420), AABB29_19655.
5) 3-Phospho-D-glyceroyl phosphate => 3-Phospho-D-glycerate. ATP + 3-Phospho-D-glycerate <=> ADP + 3-Phospho-D-glyceroyl phosphate (R01512, EC 2.7.2.3). Catalysed by phosphoglycerate kinase: pgk (AABB29_15265).

Galactose degradation, Leloir pathway, galactose => alpha-D-glucose-1P (module M00632, partly present)
1) D-Galactose <=> alpha-D-Galactose (R10619, EC 5.1.3.3). Catalysed by aldose 1-epimerase: AABB29_16890.
2) alpha-D-Galactose => alpha-D-Galactose 1-phosphate. Reaction R01092. No gene is listed for this step.
3) alpha-D-Galactose 1-phosphate + UDP-glucose <=> UDP-alpha-D-galactose + D-Glucose 1-phosphate. Reaction R00955. No gene is listed for this step.
4) UDP-alpha-D-galactose <=> UDP-glucose. UDP-glucose <=> UDP-alpha-D-galactose (R00291, EC 5.1.3.2). Catalysed by UDP-glucose 4-epimerase: galE (AABB29_01455).

Further reactions
Galactitol => D-Tagatose. Galactitol + NAD+ <=> D-Tagatose + NADH + H+ (R02928, EC 1.1.1.16). Catalysed by galactitol 2-dehydrogenase / sorbitol dehydrogenase: AABB29_06515.
D-Galactose => D-Galactono-1,4-lactone. D-Galactose + NAD+ <=> D-Galactono-1,4-lactone + NADH + H+ (R01094, EC 1.1.1.48). Catalysed by D-galactose 1-dehydrogenase: AABB29_03310; galactose dehydrogenase: AABB29_16865.
D-Galactose => D-Galactono-1,4-lactone. D-Galactose + NADP+ <=> D-Galactono-1,4-lactone + NADPH + H+ (R01097, EC 1.1.1.120, 1.1.1.48). Catalysed by D-galactose 1-dehydrogenase: AABB29_03310; galactose dehydrogenase: AABB29_16865.
alpha-D-Glucose <=> alpha-D-Glucose 6-phosphate. ATP + alpha-D-Glucose <=> ADP + alpha-D-Glucose 6-phosphate (R01786, EC 2.7.1.2). Catalysed by glucokinase: AABB29_11655.
Galactan => D-Galactose. Galactan + H2O <=> D-Galactose + Galactan (R01105, EC 3.2.1.23). Catalysed by beta-galactosidase: AABB29_16885.
alpha-D-Galactosyl-(1->3)-1D-myo-inositol <=> D-Galactose + myo-Inositol. alpha-D-Galactosyl-(1->3)-1D-myo-inositol + H2O <=> myo-Inositol + D-Galactose (R01194, EC 3.2.1.22). Catalysed by alpha-galactosidase: AABB29_16860.
Raffinose => Sucrose. Raffinose + H2O <=> D-Galactose + Sucrose (R01103, EC 3.2.1.22). Catalysed by alpha-galactosidase: AABB29_16860.
Sucrose => D-Glucose + D-Fructose. Sucrose + H2O <=> D-Fructose + D-Glucose (R00801, EC 3.2.1.20). Catalysed by alpha-glucosidase: AABB29_04960.
Melibiose => D-Galactose + D-Glucose. Melibiose + H2O <=> D-Galactose + D-Glucose (R01101, EC 3.2.1.22). Catalysed by alpha-galactosidase: AABB29_16860.
Stachyose => D-Galactose + Raffinose. Stachyose + H2O <=> Raffinose + D-Galactose (R03634, EC 3.2.1.22). Catalysed by alpha-galactosidase: AABB29_16860.
D-Gal alpha 1->6D-Gal alpha 1->6D-Glucose => Melibiose + D-Galactose. D-Gal alpha 1->6D-Gal alpha 1->6D-Glucose + H2O <=> D-Galactose + Melibiose (R05549, EC 3.2.1.22). Catalysed by alpha-galactosidase: AABB29_16860.
D-Glucose 1-phosphate <=> UDP-glucose. UTP + D-Glucose 1-phosphate <=> Diphosphate + UDP-glucose (R00289, EC 2.7.7.9). Catalysed by UTP--glucose-1-phosphate uridylyltransferase: AABB29_02705, AABB29_12810.
D-Glucose 1-phosphate <=> alpha-D-Glucose 6-phosphate (R00959, EC 5.4.2.2). Catalysed by phosphoglucomutase: AABB29_17685.
3-beta-D-Galactosyl-sn-glycerol <=> Glycerol + D-Galactose. 3-beta-D-Galactosyl-sn-glycerol + H2O <=> D-Galactose + Glycerol (R01104, EC 3.2.1.22). Catalysed by alpha-galactosidase: AABB29_16860.
Epimelibiose <=> D-Mannose + D-Galactose. Epimelibiose + H2O <=> D-Mannose + D-Galactose (R01329, EC 3.2.1.22). Catalysed by alpha-galactosidase: AABB29_16860.
Melibiitol <=> D-Sorbitol + D-Galactose. Melibiitol + H2O <=> D-Sorbitol + D-Galactose (R02926, EC 3.2.1.22). Catalysed by alpha-galactosidase: AABB29_16860.

Modules complete in this genome
Galactonate degradation, De Ley-Doudoroff pathway, galactonate => glycerate-3P (M00552)
